One subsystem of EMBL GEMs Oceanivirga salmonicida AVG 2115, a genome-scale metabolic model of Oceanivirga salmonicida AVG 2115: 4 reactions and 1 gene.
The model file names no subsystems; reactions are grouped by the subsystem or pathway that their identifiers have in BiGG, VMH, KEGG or MetaCyc, so a group may be only a fragment of its pathway.

reaction | equation | compartment | EC | gene rule | PMID
3-deoxy-D-arabino-heptulosonate 7-phosphate synthetase | D-Erythrose 4-phosphate + H2O + Phosphoenolpyruvate → 2-Dehydro-3-deoxy-D-arabino-heptonate 7-phosphate + Phosphate | cytosol | 2.5.1.54 | - | -
3-dehydroquinate synthase | 2-Dehydro-3-deoxy-D-arabino-heptonate 7-phosphate → 3-Dehydroquinate + Phosphate | cytosol | 4.2.3.4 | - | -
3-dehydroquinate dehydratase, irreversible | 3-Dehydroquinate → 3-Dehydroshikimate + H2O | cytosol | 4.2.1.10 | - | -
Shikimate dehydrogenase | 3-Dehydroshikimate + H+ + NADPH ⇌ NADP+ + Shikimate | cytosol | 1.1.1.282 | WP_067142629.1 | -

Subsystem: Tyrosine, Tryptophan, and Phenylalanine Metabolism